Riboflavin/FAD biosynthesis in Rouxiella chamberiensis DSM 28324

Genome GCF_026967475.1 (Gammaproteobacteria); 6 of 12 orthologous groups present.

- ribA, GTP cyclohydrolase II (COG0807; EC 3.5.4.25): O1V66_RS09230 (WP_045046685.1, 196 aa)
  GTP + 4 H2O = 2,5-diamino-6-hydroxy-4-(5-phosphoribosylamino)-pyrimidine + formate + 2 phosphate + 3 H(+)
- RibD1, Diaminohydroxyphosphoribosylaminopyrimidine deaminase (COG0117; EC 3.5.4.26): O1V66_RS13085 (WP_045046033.1, 380 aa)
  2,5-diamino-6-hydroxy-4-(5-phosphoribosylamino)-pyrimidine + H2O + H(+) = 5-amino-6-(5-phospho-D-ribosylamino)uracil + NH4(+)
- RibD2, 5-amino-6-(5-phosphoribosylamino)uracil reductase (COG1985; EC 1.1.1.193): O1V66_RS13085 (WP_045046033.1, 380 aa)
  5-amino-6-(5-phospho-D-ribitylamino)uracil + NADP(+) = 5-amino-6-(5-phospho-D-ribosylamino)uracil + NADPH + H(+)
- RibB, 3,4-dihydroxy-2-butanone 4-phosphate synthase (COG0108; EC 4.1.99.12): O1V66_RS20260 (WP_045049122.1, 211 aa)
  D-ribulose 5-phosphate = (2S)-2-hydroxy-3-oxobutyl phosphate + formate + H(+)
- RibE, 6,7-dimethyl-8-ribityllumazine synthase (COG0054; EC 2.5.1.78): O1V66_RS12580 (WP_045046123.1, 144 aa), O1V66_RS13080 (WP_045046034.1, 156 aa)
  (2S)-2-hydroxy-3-oxobutyl phosphate + 5-amino-6-(D-ribitylamino)uracil = 6,7-dimethyl-8-(1-D-ribityl)lumazine + phosphate + 2 H2O + H(+)
- RibC, Riboflavin synthase (COG0307; EC 2.5.1.9): O1V66_RS09675 (WP_045046607.1, 217 aa)
  2 6,7-dimethyl-8-(1-D-ribityl)lumazine + H(+) = 5-amino-6-(D-ribitylamino)uracil + riboflavin
Not found in this genome: gch3 (COG2429), ArfB (COG1402), RibCA (COG1731), RifK (COG1339), RibF1 (COG0196), RibL (COG0615)
